Organism: Actinidia chinensis
Source: PlantRegMap
Method: promoter scan with the factor's binding motif, no further support

Genes with the motif in their promoter (546):
Achn000391 Achn002151 Achn002611 Achn002641 Achn003201 Achn003871 Achn004141 Achn004661 Achn005371 Achn005551 Achn005821 Achn005971 Achn006861 Achn007861 Achn007881 Achn008031 Achn008301 Achn008311 Achn009481 Achn009561 Achn009841 Achn010681 Achn010981 Achn011191 Achn012141
Achn012421 Achn012451 Achn012891 Achn013571 Achn013931 Achn014661 Achn014701 Achn015251 Achn015801 Achn015831 Achn016151 Achn016161 Achn016461 Achn016761 Achn017921 Achn018051 Achn018521 Achn021291 Achn021611 Achn022401 Achn022761 Achn024921 Achn028331 Achn028391 Achn028661
Achn029461 Achn030641 Achn031041 Achn031211 Achn032131 Achn032151 Achn033351 Achn034541 Achn035861 Achn035891 Achn037381 Achn037401 Achn038041 Achn040641 Achn041471 Achn042691 Achn044231 Achn045321 Achn046001 Achn046151 Achn046641 Achn048361 Achn050881 Achn051721 Achn054351
Achn054481 Achn054601 Achn055261 Achn056271 Achn056411 Achn057231 Achn058141 Achn058181 Achn058411 Achn058921 Achn059001 Achn059021 Achn059131 Achn062791 Achn063001 Achn063861 Achn064281 Achn064621 Achn064651 Achn064681 Achn065821 Achn065881 Achn065981 Achn066471 Achn067171
Achn068301 Achn068501 Achn069111 Achn069261 Achn070671 Achn072221 Achn072431 Achn072531 Achn072901 Achn074531 Achn075231 Achn076311 Achn078161 Achn078171 Achn078271 Achn081201 Achn082551 Achn082821 Achn083421 Achn083481 Achn083821 Achn083891 Achn083971 Achn085171 Achn085191
Achn085621 Achn086021 Achn086461 Achn087761 Achn088461 Achn088521 Achn089741 Achn089961 Achn090441 Achn090571 Achn090781 Achn093311 Achn093711 Achn093871 Achn093961 Achn094491 Achn094841 Achn095751 Achn096511 Achn096891 Achn096921 Achn097791 Achn098551 Achn099431 Achn100151
Achn100161 Achn100541 Achn101991 Achn102671 Achn102701 Achn105731 Achn106111 Achn107361 Achn107401 Achn107761 Achn108241 Achn108961 Achn109401 Achn109451 Achn109521 Achn110021 Achn111861 Achn112311 Achn112671 Achn114051 Achn114281 Achn114411 Achn116811 Achn116871 Achn119171
Achn119251 Achn119481 Achn120211 Achn121321 Achn122001 Achn124581 Achn126381 Achn126901 Achn127851 Achn128481 Achn128541 Achn129801 Achn130961 Achn131241 Achn132611 Achn132641 Achn132821 Achn135291 Achn135451 Achn135651 Achn139671 Achn139701 Achn140911 Achn141091 Achn141411
Achn142261 Achn142531 Achn143641 Achn143941 Achn145641 Achn147241 Achn147771 Achn148041 Achn148191 Achn148251 Achn148401 Achn150051 Achn150401 Achn150711 Achn150961 Achn151701 Achn152281 Achn153741 Achn155641 Achn157401 Achn157451 Achn159331 Achn159731 Achn160821 Achn161291
Achn161381 Achn161711 Achn161781 Achn162891 Achn162981 Achn164171 Achn165171 Achn165501 Achn166501 Achn167261 Achn168171 Achn168531 Achn168731 Achn168861 Achn173841 Achn175011 Achn175281 Achn175561 Achn175731 Achn175821 Achn176271 Achn176411 Achn176721 Achn177141 Achn177431
Achn177481 Achn177671 Achn177751 Achn177941 Achn178051 Achn178221 Achn178421 Achn179191 Achn179451 Achn181391 Achn181661 Achn182481 Achn182841 Achn183321 Achn185641 Achn185791 Achn185891 Achn186521 Achn187011 Achn187801 Achn187951 Achn188191 Achn189181 Achn192911 Achn194371
Achn195581 Achn195601 Achn196091 Achn196151 Achn196191 Achn197211 Achn197611 Achn197861 Achn197951 Achn199451 Achn200141 Achn201581 Achn203551 Achn203751 Achn203881 Achn206811 Achn207301 Achn208641 Achn209051 Achn209261 Achn209421 Achn210051 Achn210221 Achn210391 Achn210621
Achn211461 Achn211661 Achn212231 Achn212311 Achn213781 Achn214011 Achn214141 Achn214991 Achn216941 Achn218011 Achn219291 Achn219641 Achn219871 Achn221021 Achn223281 Achn223351 Achn223761 Achn223861 Achn224221 Achn224261 Achn224571 Achn224891 Achn225951 Achn228561 Achn228831
Achn229791 Achn229891 Achn231571 Achn231611 Achn232971 Achn233041 Achn233421 Achn233921 Achn234351 Achn235961 Achn236311 Achn238411 Achn239191 Achn239761 Achn240951 Achn241941 Achn242001 Achn242011 Achn244961 Achn245741 Achn245751 Achn245971 Achn246161 Achn247111 Achn249661
Achn249761 Achn249821 Achn250191 Achn250951 Achn251261 Achn251351 Achn251721 Achn251911 Achn252841 Achn254551 Achn255561 Achn255781 Achn255931 Achn256151 Achn257921 Achn259241 Achn260261 Achn260401 Achn261701 Achn261921 Achn262471 Achn262511 Achn262761 Achn264361 Achn266601
Achn267061 Achn267561 Achn267861 Achn267871 Achn268061 Achn268581 Achn269801 Achn270101 Achn270711 Achn270851 Achn271941 Achn274331 Achn274451 Achn277041 Achn277111 Achn277611 Achn278071 Achn278111 Achn280691 Achn280711 Achn281061 Achn281301 Achn281471 Achn281631 Achn282301
Achn282721 Achn283381 Achn284561 Achn284781 Achn287791 Achn289311 Achn289451 Achn289951 Achn292801 Achn293861 Achn294371 Achn295141 Achn295971 Achn297091 Achn297451 Achn297981 Achn298221 Achn298431 Achn299021 Achn300551 Achn301901 Achn302571 Achn302811 Achn303411 Achn306681
Achn307711 Achn307941 Achn308791 Achn309031 Achn309311 Achn310481 Achn311651 Achn311901 Achn312821 Achn313131 Achn315011 Achn315131 Achn315731 Achn317201 Achn317721 Achn317971 Achn318651 Achn319141 Achn323291 Achn323681 Achn323781 Achn323971 Achn325591 Achn326031 Achn327081
Achn327521 Achn327581 Achn328041 Achn329121 Achn330181 Achn330951 Achn331611 Achn331621 Achn332381 Achn335291 Achn335631 Achn336351 Achn336491 Achn336561 Achn337551 Achn337641 Achn337881 Achn337921 Achn338941 Achn340681 Achn341291 Achn341351 Achn341571 Achn342081 Achn342111
Achn343541 Achn343871 Achn343901 Achn344261 Achn344821 Achn344991 Achn345051 Achn346271 Achn346531 Achn347551 Achn348791 Achn348801 Achn349441 Achn351571 Achn354191 Achn354281 Achn355521 Achn355851 Achn355861 Achn356151 Achn356201 Achn356791 Achn357071 Achn357801 Achn358311
Achn358571 Achn358671 Achn359341 Achn360411 Achn360451 Achn362041 Achn362781 Achn362811 Achn362841 Achn363141 Achn363671 Achn363811 Achn366241 Achn366551 Achn367081 Achn367491 Achn368741 Achn369281 Achn369981 Achn370171 Achn370241 Achn370271 Achn370871 Achn370981 Achn371251
Achn371461 Achn372971 Achn375111 Achn375891 Achn377381 Achn377661 Achn377841 Achn378561 Achn379311 Achn379511 Achn381701 Achn381851 Achn383531 Achn384771 Achn385431 Achn385541 Achn385861 Achn387121 Achn388801 Achn389001 Achn391081

Regulon: Achn230981 targets
